ABC transporters - Butyrivibrio proteoclasticus
KEGG pathway bpb02010
Organism: Butyrivibrio proteoclasticus (Prokaryotes > Bacteria > Clostridia > Butyrivibrio)
Projected from a reference pathway through KEGG orthologs, so not all of it need apply to this organism.
Class: Environmental Information Processing > Membrane transport

Interactions and regulation (reference wiring, genes placed by orthology):
  Key: -> activation, -| inhibition, => induced expression, =| repressed expression, --- binding, -+- dissociation, ..> indirect effect, -/- lost interaction, ... state change.
  Orthophosphoric monoester is linked to bpr_I2810 [phnD] (relation type not given)
  Teichoic acid is linked to bpr_I0550 [tagH] (relation type not given)
  Spermidine/Putrescine is linked to the complex of potA + potB + potC + potD (relation type not given)
  L-Cystine is linked to the complex of bpr_I1824 [tcyC] + bpr_I1825 [tcyB] + bpr_I1826 [tcyA] (relation type not given)
  L-Arginine/L-Lysine/L-Histidine is linked to the complex of bpr_III225 [artP] + bpr_III224 [artQ] + bpr_III223 [artR] (relation type not given)
  Ciprofloxacin/Norfloxacin/Moxifloxacin is linked to the complex of bpr_III150 [fluoroquinolone transport system ATP-binding protein] + bpr_III149 [fluoroquinolone transport system permease protein] + bpr_III148 [fluoroquinolone transport system permease protein] (relation type not given)
  Maltose/Maltodextrin is linked to bpr_I2802 [msmX]/bpr_I1670 [msmX]/bpr_I0215 [msmX] (relation type not given)
  Galactose oligosaccharide/Cyclomaltodextrin/Maltodextrin is linked to the complex of bpr_I2802 [msmX]/bpr_I1670 [msmX]/bpr_I0215 [msmX] + bpr_I2008 [ganQ]/bpr_I0699 [ganQ]/bpr_I2681 [ganQ] + bpr_I2009 [ganP]/bpr_I0698 [ganP]/bpr_I2682 [ganP] + bpr_I0697 [cycB] group (bpr_I0697 [cycB], bpr_I2683 [cycB], bpr_I2010 [cycB], bpr_I1808 [cycB]) (relation type not given)
  L-Valine/L-Leucine/L-Isoleucine is linked to the complex of livF + livG + livM + livH + livJ (relation type not given)
  Bacitracin is linked to the complex of bpr_I2889 [braD] + bpr_I2888 [braE] (relation type not given)
  Melibiose/Raffinose/Isomaltotriose is linked to the complex of bpr_I2802 [msmX]/bpr_I1670 [msmX]/bpr_I0215 [msmX] + bpr_I1718 [msmG]/bpr_I1319 [msmG] + bpr_I1719 [msmF]/bpr_I1318 [msmF] + bpr_I1720 [msmE] group (bpr_I1720 [msmE], bpr_I1317 [msmE], bpr_I2900 [msmE], bpr_I1963 [msmE]) (relation type not given)
  Mannitol/D-Sorbitol is linked to bpr_I2802 [msmX]/bpr_I1670 [msmX]/bpr_I0215 [msmX] (relation type not given)
  D-Methionine is linked to the complex of bpr_I2215 [metN] + bpr_I2214 [metI] + bpr_I2216 [metQ] (relation type not given)
  Sucrose/Maltose/alpha,alpha-Trehalose is linked to bpr_I2802 [msmX]/bpr_I1670 [msmX]/bpr_I0215 [msmX] (relation type not given)
  Aldotetraouronic acid is linked to the complex of bpr_I0181 [lplC] group (bpr_I0181 [lplC], bpr_I0236 [lplC], bpr_I1587 [lplC], bpr_III200 [lplC], bpr_I2444 [lplC], bpr_I0936 [lplC], bpr_I0116 [lplC]) + bpr_I0180 [lplB] group (bpr_I0180 [lplB], bpr_I1588 [lplB], bpr_III201 [lplB], bpr_I0935 [lplB], bpr_I2445 [lplB], bpr_I0235 [lplB], bpr_I0115 [lplB]) + bpr_I0182 [lplA] group (bpr_I0182 [lplA], bpr_I2443 [lplA], bpr_III050 [lplA], bpr_III202 [lplA], bpr_I2341 [lplA], bpr_I1589 [lplA], bpr_I2798 [lplA], bpr_I0237 [lplA], bpr_I0937 [lplA], bpr_I0117 [lplA]) (relation type not given)
  Oligopeptide is linked to the complex of oppF1 + oppD1 + oppC1 + oppB1 + oppA1/bpr_I0326 [oppA] (relation type not given)
  Cellobiose is linked to the complex of bpr_I2802 [msmX]/bpr_I1670 [msmX]/bpr_I0215 [msmX] + bpr_I2342 [cebG] + bpr_I2343 [cebF] + bpr_I2344 [cebE] (relation type not given)
  alpha-1,5-L-Arabinobiose/alpha-1,5-L-Arabinotriose/alpha-1,5-L-Arabinotetraose is linked to bpr_I2802 [msmX]/bpr_I1670 [msmX]/bpr_I0215 [msmX] (relation type not given)
  Chitobiose is linked to bpr_I2802 [msmX]/bpr_I1670 [msmX]/bpr_I0215 [msmX] (relation type not given)
  Coelichelin/Fe-enterobactin is linked to the complex of bpr_I0746 [fagD] + bpr_I0745 [fepD] + bpr_I0743 [fepC] + bpr_I0744 [fepG] (relation type not given)
  D-Glucose/D-Mannose is linked to bpr_I2802 [msmX]/bpr_I1670 [msmX]/bpr_I0215 [msmX] (relation type not given)
  Adenosine/Inosine/Uridine is linked to the complex of bpr_I1959 [bmpA]/bpr_I1560 [bmpA]/bpr_I1624 [bmpA] + bpr_I1956 [nupC]/bpr_I1557 [nupC] + bpr_I1958 [nupA]/bpr_I1559 [nupA] + bpr_I1558 [nupB]/bpr_I1957 [nupB] (relation type not given)
  Methyl beta-D-galactoside is linked to bpr_I0881 [mglB] (relation type not given)
  D-Xylose is linked to bpr_I1172 [xylF] (relation type not given)
  AI-2/D-Ribose/D-Xylose is linked to the complex of bpr_I0907 [rbsA] + bpr_I0908 [rbsC]/bpr_I0910 [rbsC] + bpr_III212 [rbsB]/bpr_I1169 [rbsB]/bpr_I0909 [rbsB] (relation type not given)
  D-Galactofuranose is linked to the complex of bpr_III244 [ytfQ]/bpr_III240 [ytfQ] + bpr_III243 [ytfR] + bpr_III241 [ytfT]/bpr_III242 [ytfT] (relation type not given)
  Cobalt ion is linked to the complex of cbiQ + cbiM + cbiO (relation type not given)
  Nickel is linked to the complex of cbiQ + cbiM + cbiO (relation type not given)
  Biotin is linked to bpr_III221 [bioY] (relation type not given)
  Biotin is linked to the complex of bpr_I2066 [ecfT]/bpr_I0628 [ecfT] + bpr_I0626 [ecfA1] + bpr_III221 [bioY] + bpr_I0627 [ecfA2] (relation type not given)

Genes:
  potD (bpr_I1327): spermidine/putrescine ABC transporter substrate-binding protein PotD [K11069]
  potC (bpr_I1328): spermidine/putrescine ABC transporter permease protein PotC [K11070]
  potB (bpr_I1329): spermidine/putrescine ABC transporter permease protein PotB [K11071]
  potA (bpr_I1330): spermidine/putrescine ABC transporter ATP-binding protein PotA [K11072; EC 7.6.2.11]
  bpr_I2802: ABC transporter ATP-binding protein [K10112; EC 7.5.2.-]
  bpr_I1670: sugar ABC transporter ATP-binding protein [K10112; EC 7.5.2.-]
  bpr_I0215: sugar ABC transporter ATP-binding protein [K10112; EC 7.5.2.-]
  bpr_I0697: sugar ABC transporter substrate-binding protein [K15770]
  bpr_I2683: sugar ABC transporter substrate-binding protein [K15770]
  bpr_I2010: sugar ABC transporter substrate-binding protein [K15770]
  bpr_I1808: sugar ABC transporter substrate-binding protein [K15770]
  bpr_I2009: sugar ABC transporter permease protein [K15771]
  bpr_I0698: sugar ABC transporter permease protein [K15771]
  bpr_I2682: sugar ABC transporter permease protein [K15771]
  bpr_I2008: sugar ABC transporter permease protein [K15772]
  bpr_I0699: sugar ABC transporter permease protein [K15772]
  bpr_I2681: sugar ABC transporter permease protein [K15772]
  bpr_I1720: sugar ABC transporter substrate-binding protein [K10117]
  bpr_I1317: sugar ABC transporter substrate-binding protein [K10117]
  bpr_I2900: sugar ABC transporter substrate-binding protein [K10117]
  bpr_I1963: sugar ABC transporter substrate-binding protein [K10117]
  bpr_I1719: sugar ABC transporter permease protein [K10118]
  bpr_I1318: sugar ABC transporter permease protein [K10118]
  bpr_I1718: sugar ABC transporter permease protein [K10119]
  bpr_I1319: sugar ABC transporter permease protein [K10119]
  bpr_I0182: sugar ABC transporter substrate-binding protein [K17318]
  bpr_I2443: sugar ABC transporter substrate-binding protein [K17318]
  bpr_III050: sugar ABC transporter substrate-binding protein [K17318]
  bpr_III202: sugar ABC transporter substrate-binding protein [K17318]
  bpr_I2341: sugar ABC transporter substrate binding protein [K17318]
  bpr_I1589: sugar ABC transporter substrate-binding protein [K17318]
  bpr_I2798: hypothetical protein [K17318]
  bpr_I0237: sugar ABC transporter substrate-binding protein [K17318]
  bpr_I0937: sugar ABC transporter substrate-binding protein [K17318]
  bpr_I0117: sugar ABC transporter substrate-binding protein [K17318]
  bpr_I0180: sugar ABC transporter permease protein [K17319]
  bpr_I1588: sugar ABC transporter permease protein [K17319]
  bpr_III201: sugar ABC transporter permease protein [K17319]
  bpr_I0935: sugar ABC transporter permease protein [K17319]
  bpr_I2445: sugar ABC transporter permease protein [K17319]
  bpr_I0235: sugar ABC transporter permease protein [K17319]
  bpr_I0115: sugar ABC transporter permease protein [K17319]
  bpr_I0181: sugar ABC transporter permease protein [K17320]
  bpr_I0236: sugar ABC transporter permease protein [K17320]
  bpr_I1587: sugar ABC transporter permease protein [K17320]
  bpr_III200: sugar ABC transporter permease protein [K17320]
  bpr_I2444: sugar ABC transporter permease protein [K17320]
  bpr_I0936: sugar ABC transporter permease protein [K17320]
  bpr_I0116: sugar ABC transporter permease protein [K17320]
  bpr_I2344: sugar ABC transporter substrate binding protein [K10240]
  bpr_I2343: sugar ABC transporter permease protein [K10241]
  bpr_I2342: sugar ABC transporter permease protein [K10242]
  bpr_I1173: xylose ABC transporter substrate-binding protein [K10546]
  bpr_III248: sugar ABC transporter substrate-binding protein [K10546]
  bpr_I1175: xylose ABC transporter permease protein [K10547]
  bpr_I1174: xylose ABC transporter ATP-binding protein [K10548; EC 7.5.2.-]
  bpr_I1959: Bmp family protein [K07335]
  bpr_I1560: Bmp family protein [K07335]
  bpr_I1624: Bmp family protein [K07335]
  bpr_I1558: ABC transporter permease protein [K23535]
  bpr_I1957: ABC transporter permease protein [K23535]
  bpr_I1956: ABC transporter permease protein [K23536]
  bpr_I1557: ABC transporter permease protein [K23536]
  bpr_I1958: ABC transporter ATP-binding protein [K23537]
  bpr_I1559: ABC transporter ATP-binding protein [K23537]
  bpr_III212: sugar ABC transporter substrate-binding protein [K10439]
  bpr_I1169: sugar ABC transporter substrate-binding protein [K10439]
  bpr_I0909: sugar ABC transporter substrate-binding protein [K10439]
  bpr_I0908: sugar ABC transporter permease protein [K10440]
  bpr_I0910: sugar ABC transporter permease protein [K10440]
  bpr_I0907: sugar ABC transporter ATP-binding protein [K10441; EC 7.5.2.7]
  bpr_III244: sugar ABC transporter substrate-binding protein [K23508]
  bpr_III240: sugar ABC transporter substrate-binding protein [K23508]
  bpr_III241: sugar ABC transporter permease protein [K23509]
  bpr_III242: sugar ABC transporter permease protein [K23509]
  bpr_III243: sugar ABC transporter ATP-binding protein [K10820; EC 7.5.2.9]
  bpr_I0881: sugar ABC transporter substrate-binding protein [K10540]
  bpr_I1172: xylose ABC transporter substrate binding protein [K10543]
  bpr_I2810: hypothetical protein [K02044]
  bpr_I1826: amino acid ABC transporter substrate-binding protein [K02424]
  bpr_I1825: amino acid ABC transporter permease protein [K10009]
  bpr_I1824: amino acid ABC transporter ATP-binding protein [K10010; EC 7.4.2.1]
  bpr_III225: amino acid ABC transporter substrate-binding protein [K23059]
  bpr_III224: amino acid ABC transporter permease protein [K17077]
  bpr_III223: amino acid ABC transporter ATP-binding protein [K23060; EC 7.4.2.1]
  livJ (bpr_I0334): branched-chain amino acid ABC transporter substrate-binding protein LivJ [K01999]
  livH (bpr_I0335): branched-chain amino acid ABC transporter permease protein LivH [K01997]
  livM (bpr_I0336): branched-chain amino acid ABC transporter permease protein LivM [K01998]
  livG (bpr_I0337): branched-chain amino acid ABC transporter ATP-binding protein LivG [K01995]
  livF (bpr_I0338): branched-chain amino acid ABC transporter ATP-binding protein LivF [K01996]
  bpr_I2216: lipoprotein NLPA family [K02073]
  bpr_I2214: ABC transporter permease protein [K02072]
  bpr_I2215: ABC transporter ATP-binding protein [K02071]
  oppA1 (bpr_I1276): oligopeptide ABC transporter substrate-binding protein OppA1 [K15580]
  bpr_I0326: oligopeptide ABC transporter substrate-binding protein [K15580]
  oppB1 (bpr_I1277): oligopeptide ABC transporter permease protein OppB1 [K15581]
  oppC1 (bpr_I1278): oligopeptide ABC transporter permease protein OppC1 [K15582]
  oppD1 (bpr_I1279): oligopeptide ABC transporter ATP-binding protein OppD1 [K15583]
  oppF1 (bpr_I1280): oligopeptide ABC transporter ATP-binding protein OppF1 [K10823]
  bpr_I0746: iron ABC transporter substrate-binding protein [K25286]
  bpr_I0745: iron ABC transporter permease protein [K23186]
  bpr_I0744: iron ABC transporter permease protein [K23187]
  bpr_I0743: iron ABC transporter ATP-binding protein [K23188; EC 7.2.2.17, 7.2.2.-]
  cbiM (bpr_I2478): cobalamin biosynthesis protein CbiM [K02007]
  cbiQ (bpr_I2477): cobalt ABC transporter permease protein CbiQ [K02008]
  cbiO (bpr_I2476): cobalt ABC transporter ATP-binding protein CbiO [K02006]
  bpr_III221: BioY family protein [K03523]
  bpr_I2066: ABC transporter permease protein [K16785]
  bpr_I0628: ABC transporter permease protein [K16785]
  bpr_I0626: ABC transporter ATP-binding protein [K16786; EC 7.-.-.-]
  bpr_I0627: ABC transporter ATP-binding protein [K16787; EC 7.-.-.-]
  bpr_I0550: polysaccharide ABC transporter ATP-binding protein [K09693; EC 7.5.2.4]
  bpr_III148: ABC transporter permease protein [K16905]
  bpr_III149: ABC transporter permease protein [K16906]
  bpr_III150: ABC transporter ATP-binding protein [K16907; EC 7.6.2.-]
  bpr_I2888: ABC transporter permease protein [K19084]
  bpr_I2889: ABC transporter ATP-binding protein [K19083]
  ftsX (bpr_I2604): cell division permease FtsX [K09811]
  ftsE (bpr_I2605): cell division ATP-binding protein FtsE [K09812]
  bpr_I1605: hypothetical protein [K16919]
  bpr_I1606: ABC transporter ATP-binding protein [K16921]
  bpr_I0013: ABC transporter ATP-binding/permease protein [K18889]
  bpr_I2272: ABC transporter ATP-binding/permease protein [K18889]
  bpr_I0014: ABC transporter ATP-binding/permease protein [K18890]
  bpr_I2271: ABC transporter ATP-binding/permease protein [K18890]
  bpr_I2070: ABC transporter ATP-binding/permease protein [K18887]
  bpr_I1632: ABC transporter ATP-binding/permease protein [K18887]
  bpr_I1631: ABC transporter ATP-binding/permease protein [K18888]
  bpr_I2069: ABC transporter ATP-binding/permease protein [K18888]
  bpr_I2869: ABC transporter ATP-binding protein [K18231]
